Gut microbiome atlas model msp_1270: Glycolysis / Gluconeogenesis
Organism: unclassified Lachnospiraceae (metagenomic species pangenome msp_1270)
15 reactions.
The model file names no subsystems; reactions are grouped by the subsystem or pathway that their identifiers have in BiGG, VMH, KEGG or MetaCyc, so a group may be only a fragment of its pathway.

reaction | equation | compartment | EC | gene rule | PMID
rxn00247: ATP:oxaloacetate carboxy-lyase (transphosphorylating) | ATP + Oxaloacetate + H+ → ADP + CO2 + Phosphoenolpyruvate | cytosol | 4.1.1.49 | - | -
rxn00148: ATP:pyruvate O2-phosphotransferase | ADP + Phosphoenolpyruvate → ATP + Pyruvate | cytosol | 2.7.1.40 | - | -
rxn00011: pyruvate:thiamin diphosphate acetaldehydetransferase | Pyruvate + TPP + H+ → CO2 + 2-Hydroxyethyl-ThPP | cytosol | 1.2.4.1, 2.2.1.6, 4.1.1.1 | - | -
rxn13974: pyruvate:ferredoxin 2-oxidoreductase (CoA-acetylating) | CoA + Pyruvate + 2 Oxidizedferredoxin → CO2 + Acetyl-CoA + 2 H+ + 2 Reducedferredoxin | cytosol | 1.2.7.1 | - | -
rxn00459: 2-Phospho-D-glycerate hydro-lyase | 2-Phospho-D-glycerate ⇌ H2O + Phosphoenolpyruvate | cytosol | 4.2.1.11 | - | -
rxn00543: Ethanol:NAD+ oxidoreductase | NAD + Ethanol ⇌ NADH + H+ + Acetaldehyde | cytosol | 1.1.1.1, 1.1.1.71 | - | -
rxn00506: Acetaldehyde:NAD+ oxidoreductase | H2O + NAD + Acetaldehyde → NADH + Acetate + 2 H+ | cytosol | 1.2.1.3, 1.2.1.5 | - | -
rxn00704: alpha-D-Glucose 1-phosphate 1,6-phosphomutase | Glucose-1-phosphate ⇌ D-glucose-6-phosphate | cytosol | 5.4.2.2, 5.4.2.5 | - | -
rxn01977: alpha-D-Glucose 6-phosphate ketol-isomerase | D-glucose-6-phosphate ⇌ beta-D-Glucose 6-phosphate | cytosol | 5.1.3.15, 5.3.1.9 | - | -
rxn02380: beta-D-Glucose 6-phosphate ketol-isomerase | beta-D-Glucose 6-phosphate ⇌ D-fructose-6-phosphate | cytosol | 5.3.1.9 | - | -
rxn00747: D-Glyceraldehyde-3-phosphate ketol-isomerase | Glyceraldehyde3-phosphate ⇌ Glycerone-phosphate | cytosol | 5.3.1.1 | - | -
rxn00781: D-Glyceraldehyde-3-phosphate:NAD+ oxidoreductase(phosphorylating) | NAD + Phosphate + Glyceraldehyde3-phosphate ⇌ NADH + 1,3-Bisphospho-D-glycerate | cytosol | 1.2.1.12, 1.2.1.13, 1.2.1.59 | - | -
rxn01100: ATP:3-phospho-D-glycerate 1-phosphotransferase | ADP + 1,3-Bisphospho-D-glycerate → ATP + H+ + 3-Phosphoglycerate | cytosol | 2.7.2.3 | - | -
rxn01106: 2-Phospho-D-glycerate 2,3-phosphomutase | 2-Phospho-D-glycerate ⇌ 3-Phosphoglycerate | cytosol | 5.4.2.1, 5.4.2.4 | - | -
rxn01171: alpha-D-Glucose 1-epimerase | D-Glucose ⇌ beta-D-Glucose | cytosol | 5.1.3.3 | - | -